Pyrroloquinoline quinone biosynthesis in Erwinia typographi

Class: Cofactor biosynthesis. Proteins placed by automatic annotation (unreviewed entries).

Member: pyrroloquinoline-quinone synthase (EC 1.3.3.11). Genes: pqqC (NG99_08895, A0A0A3ZAS6)
  6-(2-amino-2-carboxyethyl)-7,8-dioxo-1,2,3,4,7,8-hexahydroquinoline-2,4-dicarboxylate + 3 O2 = pyrroloquinoline quinone + 2 H2O2 + 2 H2O + H(+) [RHEA:10692]
Member: PqqA peptide cyclase (EC 1.21.98.4). Genes: pqqE (NG99_08885, A0A0A3ZAQ5)
  [PQQ precursor protein] + S-adenosyl-L-methionine = E-Y cross-linked-[PQQ precursor protein] + 5'-deoxyadenosine + L-methionine + H(+) [RHEA:56836]
Other members. Genes: pqqD (NG99_08890, A0A0A3Z6K2), pqqB (NG99_08900, A0A0A4AA60)
